Organism: Zostera marina
Source: MapMan bin assignment (PLAZA 5.0)

Genes assigned to this bin (2):
- Zosma05g03870
- Zosma06g23760

MapMan bin: Cell cycle organisation > mitosis and meiosis > sister chromatid separation > cohesin establishment > N-acetyltransferase cohesin cofactor (CTF7)
Identifier: 13.3.4.3.3
Parent bin: Cell cycle organisation > mitosis and meiosis > sister chromatid separation > cohesin establishment
